L-threonine degradation via propanoate pathway in Clostridium grantii DSM 8605

Class: Amino-acid degradation. Proteins placed by automatic annotation (unreviewed entries).

Sub-pathway: propanoate from L-threonine
Step 1 of 4: threonine ammonia-lyase (EC 4.3.1.19). Genes: SAMN02745207_03814 (A0A1M5XQL9)
  L-threonine = 2-oxobutanoate + NH4(+) [RHEA:22108]
